Cell cycle organisation > mitosis and meiosis > meiotic recombination > meiotic double strand break processing > MRE11-RAD50-NBS1 (MRN) complex > component MRE11
Capsicum annuum, MapMan bin assignment (PLAZA 5.0)

Identifier: 13.3.5.3.1.1
Parent bin: Cell cycle organisation > mitosis and meiosis > meiotic recombination > meiotic double strand break processing > MRE11-RAD50-NBS1 (MRN) complex

Genes assigned to this bin (2):
- CAN.G397.4
- CAN.G824.3
